# Cell cycle organisation > cytokinesis > phragmoplast microtubule organization > Kinesin-12-regulating protein kinase (TIO)

Organism: Oryza alta
Source: MapMan bin assignment (PLAZA 5.0)

Genes assigned to this bin (2):
- GWHGAZTO014651
- GWHGAZTO066547

Identifier: 13.4.3.2
Parent bin: Cell cycle organisation > cytokinesis > phragmoplast microtubule organization
